MapMan bin: Protein modification > glycosylation > N-linked glycosylation > dolichol-phosphate biosynthesis > cis-prenyltransferase (LEW1)
Species: Selaginella moellendorffii
Database: MapMan bin assignment (PLAZA 5.0)
Identifier: 18.1.1.1.3
Parent bin: Protein modification > glycosylation > N-linked glycosylation > dolichol-phosphate biosynthesis

Genes assigned to this bin (1):
- SMO351G0289
